Selenocysteinyl-tRNA(Sec) biosynthesis in Paenibacillus mucilaginosus 3016

Class: Aminoacyl-tRNA biosynthesis. Proteins placed by automatic annotation (unreviewed entries).

Sub-pathway: L-seryl-tRNA(Sec) from L-serine and tRNA(Sec)
Step 1 of 1: serine--tRNA ligase (EC 6.1.1.11). Genes: serS (PM3016_16, H6NSR8)
  tRNA(Ser) + L-serine + ATP = L-seryl-tRNA(Ser) + AMP + diphosphate + H(+) [RHEA:12292]
  tRNA(Sec) + L-serine + ATP = L-seryl-tRNA(Sec) + AMP + diphosphate + H(+) [RHEA:42580]
